A KEGG organism pathway
Organism: Paragemmobacter aquarius (Prokaryotes > Bacteria > Alphaproteobacteria > Paragemmobacter)
The steps and any description are KEGG's general ones. This genome's genes are matched to them by orthology.

## Reaction sequence 1
1. Pantothenate => D-4'-Phosphopantothenate. ATP + Pantothenate <=> ADP + D-4'-Phosphopantothenate (R03018, EC 2.7.1.33). Catalysed by type III pantothenate kinase: HYN69_05890.
2. D-4'-Phosphopantothenate => (R)-4'-Phosphopantothenoyl-L-cysteine. CTP + D-4'-Phosphopantothenate + L-Cysteine <=> CMP + Diphosphate + (R)-4'-Phosphopantothenoyl-L-cysteine (R04231, EC 6.3.2.5). Catalysed by phosphopantothenoylcysteine decarboxylase / phosphopantothenate---cysteine ligase: coaBC (HYN69_15690).
3. (R)-4'-Phosphopantothenoyl-L-cysteine => Pantetheine 4'-phosphate. (R)-4'-Phosphopantothenoyl-L-cysteine <=> Pantetheine 4'-phosphate + CO2 (R03269, EC 4.1.1.36). Catalysed by phosphopantothenoylcysteine decarboxylase / phosphopantothenate---cysteine ligase: coaBC.
4. Pantetheine 4'-phosphate <=> Dephospho-CoA. ATP + Pantetheine 4'-phosphate <=> Diphosphate + Dephospho-CoA (R03035, EC 2.7.7.3). Catalysed by pantetheine-phosphate adenylyltransferase: HYN69_07815.
5. Dephospho-CoA => CoA. ATP + Dephospho-CoA <=> ADP + CoA (R00130, EC 2.7.1.24). Catalysed by dephospho-CoA kinase: coaE (HYN69_17435).

## Reaction sequence 2
1. Uracil <=> 5,6-Dihydrouracil. 5,6-Dihydrouracil + NAD+ <=> Uracil + NADH + H+ (R00977, EC 1.3.1.1). Catalysed by dihydropyrimidine dehydrogenase (NAD+) subunit PreT: HYN69_10150; dihydropyrimidine dehydrogenase (NAD+) subunit PreA: HYN69_10140.
2. 5,6-Dihydrouracil => 3-Ureidopropionate. 5,6-Dihydrouracil + H2O <=> 3-Ureidopropionate (R02269, EC 3.5.2.2). Catalysed by dihydropyrimidinase: hydA (HYN69_09965).
3. 3-Ureidopropionate => beta-Alanine. 3-Ureidopropionate + H2O <=> beta-Alanine + CO2 + Ammonia (R00905, EC 3.5.1.6). Catalysed by beta-ureidopropionase / N-carbamoyl-L-amino-acid hydrolase: HYN69_09970.
4. New starting compound: Thymine => (R)-5,6-Dihydrothymine. (R)-5,6-Dihydrothymine + NAD+ <=> Thymine + NADH + H+ (R11026, EC 1.3.1.1). Catalysed by dihydropyrimidine dehydrogenase (NAD+) subunit PreT: HYN69_10150; dihydropyrimidine dehydrogenase (NAD+) subunit PreA: HYN69_10140.
5. (R)-5,6-Dihydrothymine => (R)-3-Ureidoisobutyrate. (R)-5,6-Dihydrothymine + H2O <=> (R)-3-Ureidoisobutyrate (R03055, EC 3.5.2.2). Catalysed by dihydropyrimidinase: hydA.
6. (R)-3-Ureidoisobutyrate => (R)-3-Amino-2-methylpropanoate. (R)-3-Ureidoisobutyrate + H2O <=> (R)-3-Amino-2-methylpropanoate + CO2 + Ammonia (R04666, EC 3.5.1.6). Catalysed by beta-ureidopropionase / N-carbamoyl-L-amino-acid hydrolase: HYN69_09970.

## Reaction sequence 3 (genes listed for only part of it)
1. L-Valine <=> 3-Methyl-2-oxobutanoic acid. L-Valine + 2-Oxoglutarate <=> 3-Methyl-2-oxobutanoic acid + L-Glutamate (R01214, EC 2.6.1.42). Catalysed by branched-chain amino acid aminotransferase: HYN69_17035, HYN69_17520, HYN69_14990.
2. 3-Methyl-2-oxobutanoic acid => 2-Dehydropantoate. 5,10-Methylenetetrahydrofolate + 3-Methyl-2-oxobutanoic acid + H2O <=> Tetrahydrofolate + 2-Dehydropantoate (R01226, EC 2.1.2.11). Catalysed by 3-methyl-2-oxobutanoate hydroxymethyltransferase: panB (HYN69_16235), HYN69_12920.
3. 2-Dehydropantoate <=> (R)-Pantoate. (R)-Pantoate + NADP+ <=> 2-Dehydropantoate + NADPH + H+ (R02472, EC 1.1.1.169). Catalysed by 2-dehydropantoate 2-reductase: HYN69_13305, HYN69_01445.
4. New starting compound: L-Aspartate => beta-Alanine. Reaction R00489. No gene is listed for this step.
5. (R)-Pantoate + beta-Alanine => Pantothenate. ATP + (R)-Pantoate + beta-Alanine <=> AMP + Diphosphate + Pantothenate (R02473, EC 6.3.2.1). Catalysed by pantoate--beta-alanine ligase: HYN69_16230.

## Further reactions
3-Aminopropanal => beta-Alanine. 3-Aminopropanal + NAD+ + H2O <=> beta-Alanine + NADH + H+ (R00904, EC 1.2.1.3). Catalysed by aldehyde dehydrogenase (NAD+): HYN69_16320, HYN69_09725, HYN69_02655.
Pantetheine 4'-phosphate <=> Dephospho-CoA. Dephospho-CoA + H2O <=> Pantetheine 4'-phosphate + AMP (R03036, EC 3.6.1.9). Catalysed by nucleoside triphosphate diphosphatase: HYN69_09035.
CoA + Apo-[acyl-carrier protein] => Acyl-carrier protein + Adenosine 3',5'-bisphosphate. CoA + Apo-[acyl-carrier protein] <=> Adenosine 3',5'-bisphosphate + Acyl-carrier protein (R01625, EC 2.7.8.7). Catalysed by holo-[acyl-carrier protein] synthase: HYN69_14105.
Pyruvate => (S)-2-Acetolactate. (S)-2-Acetolactate + CO2 <=> 2 Pyruvate (R00226, EC 2.2.1.6). Catalysed by acetolactate synthase I/II/III large subunit: HYN69_13540, HYN69_09320, HYN69_13815; acetolactate synthase I/III small subunit: HYN69_09325.
(S)-2-Acetolactate => (R)-2,3-Dihydroxy-3-methylbutanoate. (R)-2,3-Dihydroxy-3-methylbutanoate + NADP+ <=> (S)-2-Acetolactate + NADPH + H+ (R04439, EC 1.1.1.86). Catalysed by ketol-acid reductoisomerase: HYN69_11370.
(R)-2,3-Dihydroxy-3-methylbutanoate => 3-Methyl-2-oxobutanoic acid. (R)-2,3-Dihydroxy-3-methylbutanoate <=> 3-Methyl-2-oxobutanoic acid + H2O (R04441, EC 4.2.1.9). Catalysed by dihydroxy-acid dehydratase: HYN69_05265, ilvD (HYN69_02755).
Pantetheine => Pantetheine 4'-phosphate. ATP + Pantetheine <=> ADP + Pantetheine 4'-phosphate (R02971, EC 2.7.1.33). Catalysed by type III pantothenate kinase: HYN69_05890.
N-((R)-Pantothenoyl)-L-cysteine => (R)-4'-Phosphopantothenoyl-L-cysteine. ATP + N-((R)-Pantothenoyl)-L-cysteine <=> ADP + (R)-4'-Phosphopantothenoyl-L-cysteine (R04391, EC 2.7.1.33). Catalysed by type III pantothenate kinase: HYN69_05890.

Name of this pathway: Pantothenate and CoA biosynthesis - Paragemmobacter aquarius
KEGG pathway geh00770
Class: Metabolism > Metabolism of cofactors and vitamins

## Modules complete in this genome
Valine/isoleucine biosynthesis, pyruvate => valine / 2-oxobutanoate => isoleucine (M00019)
Pyrimidine degradation, uracil => beta-alanine, thymine => 3-aminoisobutanoate (M00046)
Coenzyme A biosynthesis, pantothenate => CoA (M00120)
